LPS lipid A biosynthesis in Planktosalinus lacus

Class: Bacterial outer membrane biogenesis. Proteins placed by automatic annotation (unreviewed entries).

Member: UDP-3-O-(3-hydroxymyristoyl)glucosamine N-acyltransferase (EC 2.3.1.191). Genes: lpxD (GCM10011312_17560, A0A8J2Y9U8)
  a UDP-3-O-[(3R)-3-hydroxyacyl]-alpha-D-glucosamine + a (3R)-hydroxyacyl-[ACP] = a UDP-2-N,3-O-bis[(3R)-3-hydroxyacyl]-alpha-D-glucosamine + holo-[ACP] + H(+) [RHEA:53836]
